Pyridoxine 5'-phosphate biosynthesis in Methylobacterium currus

Class: Cofactor biosynthesis. Proteins placed by automatic annotation (unreviewed entries).

Sub-pathway: pyridoxine 5'-phosphate from D-erythrose 4-phosphate
Step 4 of 5: 4-hydroxythreonine-4-phosphate dehydrogenase (EC 1.1.1.262). Genes: pdxA (DA075_24135, A0A2R4WPZ4)
  4-(phosphooxy)-L-threonine + NAD(+) = 3-amino-2-oxopropyl phosphate + CO2 + NADH [RHEA:32275]
Step 5 of 5: pyridoxine 5'-phosphate synthase (EC 2.6.99.2). Genes: pdxJ (DA075_03345, A0A2R4WEZ4)
  3-amino-2-oxopropyl phosphate + 1-deoxy-D-xylulose 5-phosphate = pyridoxine 5'-phosphate + phosphate + 2 H2O + H(+) [RHEA:15265]
